Organism: Cenchrus purpureus
Source: MapMan bin assignment (PLAZA 5.0)

Genes assigned to this bin (23):
GWHGAORA001459, GWHGAORA012224, GWHGAORA012590, GWHGAORA012603, GWHGAORA012604, GWHGAORA022540, GWHGAORA022541, GWHGAORA022559, GWHGAORA022560, GWHGAORA022680, GWHGAORA023818, GWHGAORA024473, GWHGAORA027900, GWHGAORA029283, GWHGAORA029754, GWHGAORA029755, GWHGAORA032238, GWHGAORA044133, GWHGAORA053452, GWHGAORA057187, GWHGAORA061257, GWHGAORA061932, GWHGAORA062082

MapMan bin: Lipid metabolism > phytosterol biosynthesis > phytosterol esterification > acyl-CoA:cholesterol acyltransferase
Identifier: 5.5.4.2
Parent bin: Lipid metabolism > phytosterol biosynthesis > phytosterol esterification
